RNA polymerase in Elusimicrobiota bacterium

Genome GCA_023213235.1 (Other_Bacteria); 6 of 16 orthologous groups present.

- RpoA, DNA-directed RNA polymerase, alpha subunit/40 kD subunit (COG0202): M0D55_19005 (UPT73903.1, 335 aa)
- RpoB, DNA-directed RNA polymerase, beta subunit/140 kD subunit (COG0085): M0D55_19175 (UPT73933.1, 1359 aa)
- RpoC, DNA-directed RNA polymerase, beta' subunit/160 kD subunit (COG0086): M0D55_19170 (UPT73932.1, 1406 aa)
- RpoD, DNA-directed RNA polymerase, sigma subunit (sigma70/sigma32) (COG0568): M0D55_04815 (UPT75038.1, 573 aa), M0D55_13670 (UPT72951.1, 344 aa)
- RpoE, DNA-directed RNA polymerase specialized sigma subunit, sigma24 family (COG1595): M0D55_00955 (UPT74346.1, 190 aa), M0D55_06655 (UPT75363.1, 200 aa), M0D55_08825 (UPT75754.1, 183 aa), M0D55_10600 (UPT72434.1, 90 aa), M0D55_12250 (UPT72710.1, 178 aa), M0D55_12780 (UPT72796.1, 190 aa), M0D55_17500 (UPT73631.1, 171 aa), M0D55_17925 (UPT73705.1, 178 aa), M0D55_18000 (UPT73719.1, 116 aa), M0D55_18335 (UPT73781.1, 182 aa)
- RpoN, DNA-directed RNA polymerase specialized sigma subunit, sigma54 homolog (COG1508): M0D55_04510 (UPT74981.1, 349 aa), M0D55_06160 (UPT75281.1, 250 aa)
Not found in this genome: RpoE (COG3343), RpoEps (COG5503), RpoF (COG1460), RpoZ (COG1758), FliA (COG1191), RPB5 (COG2012), RPB7 (COG1095), RPB9 (COG1594), RPB11 (COG1761), RPC10 (COG1996)
